# Lysine biosynthesis - Janibacter zhaoxuefangae G56
KEGG pathway jza00300
Organism: Janibacter zhaoxuefangae G56
Derived from the reference map by orthology, which does not show that the pathway is active here.
Only part of this genome's gene assignments is listed here.
Class: Metabolism > Amino acid metabolism

Reactions:
(2S,4S)-4-Hydroxy-2,3,4,5-tetrahydrodipicolinate => 2,3,4,5-Tetrahydrodipicolinate. 2,3,4,5-Tetrahydrodipicolinate + NAD+ + H2O <=> (2S,4S)-4-Hydroxy-2,3,4,5-tetrahydrodipicolinate + NADH + H+ (R04198, EC 1.17.1.8). Catalysed by 4-hydroxy-tetrahydrodipicolinate reductase: dapB (ACQBAS_08110).
(2S,4S)-4-Hydroxy-2,3,4,5-tetrahydrodipicolinate => 2,3,4,5-Tetrahydrodipicolinate. 2,3,4,5-Tetrahydrodipicolinate + NADP+ + H2O <=> (2S,4S)-4-Hydroxy-2,3,4,5-tetrahydrodipicolinate + NADPH + H+ (R04199, EC 1.17.1.8). Catalysed by 4-hydroxy-tetrahydrodipicolinate reductase: dapB.
2,3,4,5-Tetrahydrodipicolinate => N-Succinyl-2-L-amino-6-oxoheptanedioate. Succinyl-CoA + 2,3,4,5-Tetrahydrodipicolinate + H2O <=> CoA + N-Succinyl-2-L-amino-6-oxoheptanedioate (R04365, EC 2.3.1.117). Catalysed by 2,3,4,5-tetrahydropyridine-2,6-dicarboxylate N-succinyltransferase: dapD (ACQBAS_02960).
